L-isoleucine biosynthesis IV in Candidatus Gallimonas intestinigallinarum
Subsystem of SRR22360831_bin.6 (ParkinsonLab/Chicken_microbiome), a genome-scale metabolic model of Candidatus Gallimonas intestinigallinarum. It holds 4 reactions and 1 gene.

1. 2,3-Dihydroxy-3-methylbutanoate hydro-lyase, EC 4.2.1.9
   2,3-Dihydroxy-isovalerate => H2O + 3-Methyl-2-oxobutanoate  (cytosol)
   Genes: k141_29537_1788_136

2. (R)-2,3-Dihydroxy-3-methylpentanoate hydro-lyase, EC 4.2.1.9
   2,3-Dihydroxy-3-methylvalerate => H2O + 3MOP  (cytosol)
   Genes: k141_29537_1788_136

3. dihydroxy-acid dehydratase (2,3-dihydroxy-3-methylpentanoate), EC 4.2.1.9
   2,3-Dihydroxy-3-methylvalerate => H2O + (R)-2-Oxo-3-methylpentanoate  (cytosol)
   Genes: k141_29537_1788_136

4. (R)-2,3-Dihydroxy-3-methylbutanoate hydro-lyase, EC 4.2.1.9
   (2R)-2,3-dihydroxy-3-methylbutanoate => H2O + 3-Methyl-2-oxobutanoate  (cytosol)
   Genes: k141_29537_1788_136